MapMan bin: Carbohydrate metabolism > starch metabolism > biosynthesis > starch branching enzyme
Species: Setaria italica
Database: MapMan bin assignment (PLAZA 5.0)
Identifier: 3.2.2.5
Parent bin: Carbohydrate metabolism > starch metabolism > biosynthesis

Genes assigned to this bin (4):
Seita.4G286200 Seita.4G152500 Seita.1G179000 Seita.7G088700
